Organism: Olleya namhaensis. Proteins placed by automatic annotation (unreviewed entries).

Sub-pathway: L-leucine from 3-methyl-2-oxobutanoate
Step 2 of 4: 3-isopropylmalate dehydratase (EC 4.2.1.33). Genes: leuD (SAMN05443431_101390, A0A1I3JFJ3), leuC (SAMN05443431_101389, A0A1I3JFY3)
  (2R,3S)-3-isopropylmalate = (2S)-2-isopropylmalate [RHEA:32287]
Step 3 of 4: 3-isopropylmalate dehydrogenase (EC 1.1.1.85). Genes: leuB (SAMN05443431_101391, A0A1I3JG19)
  (2R,3S)-3-isopropylmalate + NAD(+) = 4-methyl-2-oxopentanoate + CO2 + NADH [RHEA:32271]
Step 4 of 4: branched-chain-amino-acid transaminase (EC 2.6.1.42). Genes: SAMN05443431_105240 (A0A1I3PRE3)
  L-valine + 2-oxoglutarate = 3-methyl-2-oxobutanoate + L-glutamate [RHEA:24813]
  L-isoleucine + 2-oxoglutarate = (S)-3-methyl-2-oxopentanoate + L-glutamate [RHEA:24801]
  L-leucine + 2-oxoglutarate = 4-methyl-2-oxopentanoate + L-glutamate [RHEA:18321]

Pathway: L-leucine biosynthesis (amino-acid biosynthesis) in Olleya namhaensis.
